Gut microbiome atlas model msp_0518: phytyl diphosphate biosynthesis
Organism: unclassified Coriobacteriia (metagenomic species pangenome msp_0518)
3 reactions.
The model file names no subsystems; reactions are grouped by the subsystem or pathway that their identifiers have in BiGG, VMH, KEGG or MetaCyc, so a group may be only a fragment of its pathway.

- NADPH + H+ + Geranylgeranyl diphosphate => NADP + Dihydrogeranylgeranyl diphosphate in the cytosol. dihydrogeranylgeranyl-diphosphate:NADP+ oxidoreductase (EC 1.3.1.-), no gene assigned.
- NADPH + H+ + Dihydrogeranylgeranyl diphosphate <=> NADP + Tetrahydrogeranylgeranyl diphosphate in the cytosol. tetrahydrogeranylgeranyl-diphosphate:NADP+ oxidoreductase (EC 1.3.1.-), no gene assigned.
- NADPH + H+ + Tetrahydrogeranylgeranyl diphosphate <=> NADP + Phytyl diphosphate in the cytosol. phytyl-diphosphate:NADP+ oxidoreductase (EC 1.3.1.-), no gene assigned.